# Coenzyme metabolism > FMN/FAD biosynthesis > FMN hydrolase

Organism: Aquilegia oxysepala
Source: MapMan bin assignment (PLAZA 5.0)

Genes assigned to this bin (1):
- Aqoxy5G00154

Identifier: 7.10.10
Parent bin: Coenzyme metabolism > FMN/FAD biosynthesis
